Menaquinone biosynthesis in Chryseobacterium oranimense

Class: Quinol/quinone metabolism. Proteins placed by automatic annotation (unreviewed entries).

Sub-pathway: menaquinol from 1,4-dihydroxy-2-naphthoate
Step 1 of 2: 1,4-dihydroxy-2-naphthoate polyprenyltransferase (EC 2.5.1.74). Genes: menA (SAMN05421866_0115, A0A1M5J1A9)
  an all-trans-polyprenyl diphosphate + 1,4-dihydroxy-2-naphthoate + H(+) = a 2-demethylmenaquinol + CO2 + diphosphate [RHEA:26478]
Step 2 of 2: demethylmenaquinone methyltransferase (EC 2.1.1.163). Genes: menG (SAMN05421866_2952, A0A1M5TEP7)
  a 2-demethylmenaquinol + S-adenosyl-L-methionine = a menaquinol + S-adenosyl-L-homocysteine + H(+) [RHEA:42640]

Not placed at a step:
Member: 2-succinyl-5-enolpyruvyl-6-hydroxy-3-cyclohexene-1-carboxylic-acid synthase (EC 2.2.1.9). Genes: menD (SAMN05421866_2201, A0A1M5QEA5)
  isochorismate + 2-oxoglutarate + H(+) = 5-enolpyruvoyl-6-hydroxy-2-succinyl-cyclohex-3-ene-1-carboxylate + CO2 [RHEA:25593]
Member: 1,4-dihydroxy-2-naphthoyl-CoA synthase (EC 4.1.3.36). Genes: menB (SAMN05421866_0116, A0A1M5J1D3)
  2-succinylbenzoyl-CoA + H(+) = 1,4-dihydroxy-2-naphthoyl-CoA + H2O [RHEA:26562]
